Terpenoid backbone biosynthesis in Bergeyella cardium
Subsystem of 1585976.5 (emmamglass/ProbioticsAndWomensHealth), a genome-scale metabolic model of Bergeyella cardium. It holds 11 reactions and 7 genes.
The model file names no subsystems; reactions are grouped by the subsystem or pathway that their identifiers have in BiGG, VMH, KEGG or MetaCyc, so a group may be only a fragment of its pathway.
Gene identifiers with a prefix, such as sth:STH1670, appear to be sequence matches in KEGG and can belong to other species.

- 1-Hydroxy-2-methyl-2-butenyl 4-diphosphate + NADH + H+ -> DMAPP + H2O + NAD in the cytosol. (E)-4-hydroxy-3-methylbut-2-en-1-yl diphosphate reductase (EC 1.17.1.2), encoded by sth:STH1670.
- Isopentenyldiphosphate + DMAPP -> PPi + H+ + Geranyldiphosphate in the cytosol. (2E,6E)-farnesyl diphosphate synthetase (EC 2.5.1.1), encoded by bcad:DBX24_06000.
- Geranyldiphosphate + Isopentenyldiphosphate -> PPi + H+ + Farnesyldiphosphate in the cytosol. (2E,6E)-farnesyl diphosphate synthase (EC 2.5.1.10), encoded by bcad:DBX24_06000.
- 5 Isopentenyldiphosphate + Farnesyldiphosphate -> Farnesylfarnesylgeraniol + 5 PPi + 5 H+ in the cytosol. (2E,6E)-Farnesyl-Diphosphate:Isopentenyl-Diphosphate Farnesyltranstransferase (Adding 5 Isopentenyl Units) (EC 2.5.1.90), encoded by bcad:DBX24_00670.
- Isopentenyldiphosphate + Farnesyldiphosphate -> PPi + H+ + Geranylgeranyl diphosphate in the cytosol. Trans,Trans-Farnesyl-Diphosphate:Isopentenyl-Diphosphate Farnesyltranstransferase (EC 2.5.1.29), encoded by bcad:DBX24_06000.
- Isopentenyldiphosphate <-> DMAPP in the cytosol. Isopentenylpyrophosphate Isomerase (EC 5.3.3.2), encoded by bcad:DBX24_02080.
- NADPH + H+ + 1-Hydroxy-2-methyl-2-butenyl 4-diphosphate -> H2O + NADP + Isopentenyldiphosphate in the cytosol. (E)-4-hydroxy-3-methylbut-2-en-1-yl diphosphate reductase (EC 1.17.1.2), encoded by sth:STH1670.
- trans,trans,cis-Geranylgeranyl diphosphate + 7 Isopentenyldiphosphate -> 7 PPi + 7 H+ + Bactoprenyl diphosphate in the cytosol. Di-Trans,Poly-Cis-Decaprenyl-Diphosphate:Isopentenyl-Diphosphate (EC 2.5.1.31), encoded by bcad:DBX24_04625.
- Mevalonic acid + 2 NAD + CoA <-> 2 NADH + 2 H+ + HMG-CoA in the cytosol. Hydroxymethylglutaryl-Coa Reductase (EC 1.1.1.88), encoded by bcad:DBX24_00625.
- ATP + H+ + 5-phosphomevalonate <-> ADP + 5-diphosphomevalonate in the cytosol. ATP:(R)-5-phosphomevalonate phosphotransferase (EC 2.7.4.2), no gene assigned.
- 5-diphosphomevalonate + ATP -> Isopentenyldiphosphate + ADP + Phosphate + CO2 in the cytosol. Atp:(R)-5-Diphosphomevalonate Carboxy-Lyase (Adding Atp; Isopentenyl-Diphosphate-Forming) (EC 4.1.1.33), encoded by bcad:DBX24_01535.

Genes: bcad:DBX24_00670, sth:STH1670, bcad:DBX24_06000, bcad:DBX24_00625, bcad:DBX24_02080, bcad:DBX24_04625, bcad:DBX24_01535